# Enzyme classification > EC_6 ligases

Organism: Lupinus albus
Source: MapMan bin assignment (PLAZA 5.0)

Enzyme classification > EC_6 ligases > EC_6.1 ligase forming carbon-oxygen bond (2):
Lalb_Chr05g0217061, Lalb_Chr23g0275481

Enzyme classification > EC_6 ligases > EC_6.2 ligase forming carbon-sulfur bond (8):
- Lalb_Chr01g0002911
- Lalb_Chr04g0258851
- Lalb_Chr09g0332501
- Lalb_Chr06g0167001
- Lalb_Chr02g0146931
- Lalb_Chr09g0320661
- Lalb_Chr05g0211581
- Lalb_Chr13g0300301

Identifier: 50.6
Parent bin: Enzyme classification
Child terms with annotated genes: Enzyme classification > EC_6 ligases > EC_6.1 ligase forming carbon-oxygen bond (2); Enzyme classification > EC_6 ligases > EC_6.2 ligase forming carbon-sulfur bond (8)
